EMBL GEMs Paraburkholderia caryophylli Ballard 720: Tyrosine, Tryptophan, and Phenylalanine Metabolism
Organism: Paraburkholderia caryophylli Ballard 720
20 reactions and 34 genes.
The model file names no subsystems; reactions are grouped by the subsystem or pathway that their identifiers have in BiGG, VMH, KEGG or MetaCyc, so a group may be only a fragment of its pathway.

1. 3-deoxy-D-arabino-heptulosonate 7-phosphate synthetase (DDPA), EC 2.5.1.54
   D-Erythrose 4-phosphate + H2O + Phosphoenolpyruvate => 2-Dehydro-3-deoxy-D-arabino-heptonate 7-phosphate + Phosphate  (cytosol)
   Genes: aroG or U0034_RS23765

2. 3-dehydroquinate synthase (DHQS), EC 4.2.3.4
   2-Dehydro-3-deoxy-D-arabino-heptonate 7-phosphate => 3-Dehydroquinate + Phosphate  (cytosol)
   Genes: WP_085223365.1 or aroB

3. 3-dehydroquinate dehydratase, irreversible (DHQTi), EC 4.2.1.10
   3-Dehydroquinate => 3-Dehydroshikimate + H2O  (cytosol)
   Genes: aroQ or aroQ

4. Shikimate dehydrogenase (SHK3Dr), EC 1.1.1.282
   3-Dehydroshikimate + H+ + NADPH <=> NADP+ + Shikimate  (cytosol)
   Genes: aroE or U0034_RS22080 or aroE

5. Shikimate kinase (SHKK), EC 2.7.1.71
   ATP + Shikimate => ADP + H+ + Shikimate 5-phosphate  (cytosol)
   Genes: WP_085228287.1

6. 3-phosphoshikimate 1-carboxyvinyltransferase (PSCVT), EC 2.5.1.19
   Phosphoenolpyruvate + Shikimate 5-phosphate <=> 5-O-(1-Carboxyvinyl)-3-phosphoshikimate + Phosphate  (cytosol)
   Genes: WP_085226717.1 or aroA or U0034_RS19640

7. Chorismate synthase (CHORS), EC 4.2.3.5
   5-O-(1-Carboxyvinyl)-3-phosphoshikimate => Chorismate + Phosphate  (cytosol)
   Genes: aroC

8. Anthranilate synthase (ANS), EC 4.1.3.27
   Chorismate + L-Glutamine => Anthranilate + L-Glutamate + H+ + Pyruvate  (cytosol)
   Genes: trpE and U0034_RS07100

9. Anthranilate phosphoribosyltransferase (ANPRT), EC 2.4.2.18
   Anthranilate + 5-Phospho-alpha-D-ribose 1-diphosphate => Diphosphate + N-(5-Phospho-D-ribosyl)anthranilate  (cytosol)
   Genes: ybiB or trpD

10. Phosphoribosylanthranilate isomerase (irreversible) (PRAIi), EC 5.3.1.24
   N-(5-Phospho-D-ribosyl)anthranilate => 1-(2-Carboxyphenylamino)-1-deoxy-D-ribulose 5-phosphate  (cytosol)
   Genes: U0034_RS27065

11. Indole-3-glycerol-phosphate synthase (IGPS), EC 4.1.1.48
   1-(2-Carboxyphenylamino)-1-deoxy-D-ribulose 5-phosphate + H+ => C'-(3-Indolyl)-glycerol 3-phosphate + CO2 + H2O  (cytosol)
   Genes: trpC

12. Tryptophan synthase (indoleglycerol phosphate) (TRPS1), EC 4.2.1.20
   C'-(3-Indolyl)-glycerol 3-phosphate + L-Serine => Glyceraldehyde 3-phosphate + H2O + L-Tryptophan  (cytosol)
   Genes: trpA and trpB

13. Tryptophan synthase (indoleglycerol phosphate) (TRPS3), EC 4.2.1.20
   C'-(3-Indolyl)-glycerol 3-phosphate => Glyceraldehyde 3-phosphate + Indole  (cytosol)
   Genes: trpA

14. Tryptophan synthase (indole) (TRPS2), EC 4.2.1.20
   Indole + L-Serine => H2O + L-Tryptophan  (cytosol)
   Genes: trpB

15. Phenylalanine transaminase (PHETA1), EC 2.6.1.9
   2-Oxoglutarate + L-Phenylalanine <=> L-Glutamate + Phenylpyruvate  (cytosol)
   Genes: U0034_RS03465 or U0034_RS02355 or U0034_RS02250 or hisC or U0034_RS27995 or U0034_RS13165 or U0034_RS26350 or U0034_RS15560 or U0034_RS14855 or U0034_RS14870 or WP_085230409.1 or U0034_RS24900

16. Tyrosine transaminase (TYRTA), EC 2.6.1.1, 2.6.1.5, 2.6.1.57
   2-Oxoglutarate + L-Tyrosine <=> 3-(4-Hydroxyphenyl)pyruvate + L-Glutamate  (cytosol)
   Genes: U0034_RS03465 or U0034_RS02355 or U0034_RS02250 or hisC or U0034_RS26350 or U0034_RS15560 or U0034_RS14855 or WP_085230409.1 or U0034_RS24900

17. Chorismate mutase (CHORM), EC 5.4.99.5
   Chorismate => Prephenate  (cytosol)
   Genes: U0034_RS04270 or pheA

18. Prephenate dehydrogenase (PPND), EC 1.3.1.12
   NAD+ + Prephenate => 3-(4-Hydroxyphenyl)pyruvate + CO2 + NADH  (cytosol)
   Genes: WP_085226717.1

19. Prephenate dehydratase (PPNDH), EC 4.2.1.91
   H+ + Prephenate => CO2 + H2O + Phenylpyruvate  (cytosol)
   Genes: pheA

20. Quinate dehydrogenase (QUINDH), EC 1.1.1.282
   NAD+ + Quinate <=> 3-Dehydroquinate + 2 H+ + NADH  (cytosol)
   Genes: U0034_RS22080

Genes: ybiB, trpD, trpE, U0034_RS07100, U0034_RS04270, pheA, aroC, aroG, U0034_RS23765, WP_085223365.1, aroB, aroQ, trpC, U0034_RS03465, U0034_RS02355, U0034_RS02250, hisC, U0034_RS27995, U0034_RS13165, U0034_RS26350, U0034_RS15560, U0034_RS14855, U0034_RS14870, WP_085230409.1, U0034_RS24900, WP_085226717.1, U0034_RS27065, aroA, U0034_RS19640, U0034_RS22080, aroE, WP_085228287.1, trpA, trpB